One subsystem of EMBL GEMs Niastella populi 208, a genome-scale metabolic model of Niastella populi 208: 6 reactions and 4 genes.
The model file names no subsystems; reactions are grouped by the subsystem or pathway that their identifiers have in BiGG, VMH, KEGG or MetaCyc, so a group may be only a fragment of its pathway.

1. Nicotinate-mononucleotide adenylyltransferase, EC 6.3.5.1
   ATP + Deamino-NAD+ + L-Glutamine + H2O -> AMP + L-Glutamate + H+ + NAD+ + Diphosphate  (cytosol)
   Genes: WP_081166174.1

2. Nicotinate D-ribonucleotide synthase (ATP), EC 2.7.1.173
   ATP + Nicotinate D-ribonucleoside -> ADP + H+ + Nicotinate D-ribonucleotide  (cytosol)
   Genes: WP_081164211.1

3. Nicotinamide ribonucleotide phosphohydrolase, EC 3.1.3.5
   H2O + NMN -> Phosphate + N Ribosylnicotinamide C11H15N2O5  (cytosol)
   Genes: WP_081164211.1

4. Purine nucleoside phosphorylase, EC 2.4.2.1
   Phosphate + N Ribosylnicotinamide C11H15N2O5 <-> H+ + Nicotinamide + Alpha-D-Ribose 1-phosphate  (cytosol)
   Genes: WP_081163423.1

5. NMN synthetase, EC 2.4.2.12
   H+ + Nicotinamide + 5-Phospho-alpha-D-ribose 1-diphosphate -> NMN + Diphosphate  (cytosol)
   Genes: WP_081165586.1

6. Nucleotide phosphatase, EC 2.4.2.1
   H+ + Nicotinate + Alpha-D-Ribose 1-phosphate -> Phosphate + Nicotinate D-ribonucleoside  (cytosol)
   Genes: WP_081163423.1

Subsystem: NAD Metabolism